Pathway: Polyketide sugar unit biosynthesis - Lysobacter antibioticus ATCC 29479
KEGG pathway laq00523
Organism: Lysobacter antibioticus ATCC 29479 (Prokaryotes > Bacteria > other Gammaproteobacteria > Lysobacter)
Projected from a reference pathway through KEGG orthologs, so not all of it need apply to this organism.
Class: Metabolism > Metabolism of terpenoids and polyketides

[dTDP-L-Rha biosynthesis, Glc-1P => dTDP-L-Rha (module M00793, complete in this genome)]
1. D-Glucose 1-phosphate => dTDP-glucose. dTTP + D-Glucose 1-phosphate <=> Diphosphate + dTDP-glucose (R02328, EC 2.7.7.24). Catalysed by glucose-1-phosphate thymidylyltransferase: rfbA (GLA29479_587).
2. dTDP-glucose => dTDP-4-oxo-6-deoxy-D-glucose. dTDP-glucose <=> dTDP-4-oxo-6-deoxy-D-glucose + H2O (R06513, EC 4.2.1.46). Catalysed by dTDP-glucose 4,6-dehydratase: rfbB (GLA29479_588).
3. dTDP-4-oxo-6-deoxy-D-glucose <=> dTDP-4-dehydro-beta-L-rhamnose (R06514, EC 5.1.3.13). Catalysed by dTDP-4-dehydrorhamnose 3,5-epimerase: rfbC (GLA29479_586).
4. dTDP-4-dehydro-beta-L-rhamnose => dTDP-L-rhamnose. dTDP-L-rhamnose + NADP+ <=> dTDP-4-dehydro-beta-L-rhamnose + NADPH + H+ (R02777, EC 1.1.1.133). Catalysed by dTDP-4-dehydrorhamnose reductase: rfbD (GLA29479_585).

[Modules complete in this genome]
- dTDP-L-Rha biosynthesis, Glc-1P => dTDP-L-Rha (M00793)
